Organism: Lotus japonicus
Source: MapMan bin assignment (MapMan store resource 543)

Genes assigned to this bin (2):
- lotjagi4g1v0021600
- lotjagi1g1v0503600

MapMan bin: Redox homeostasis > singlet oxygen-induced signalling > EXECUTER-cleavage protease (FtsH2)
Identifier: 10.8.2
Parent bin: Redox homeostasis > singlet oxygen-induced signalling
